Organism: Callithrix jacchus

Receptors in cell-cell communication lists:
1. PLXNB2: listed by ConnectomeDB2025; inferred from the human pair; PMID 21122816

Ligand: SEMA4G